Organism: Amborella trichopoda
Source: MapMan bin assignment (PLAZA 5.0)

Genes assigned to this bin (1):
- ATR0796G328

MapMan bin: Cellular respiration > oxidative phosphorylation > cytochrome c oxidase complex > core components > component COX5c
Identifier: 2.4.5.1.5
Parent bin: Cellular respiration > oxidative phosphorylation > cytochrome c oxidase complex > core components
